Organism: Arcanobacterium buesumense. Proteins placed by automatic annotation (unreviewed entries).

Member. Genes: HC352_03855 (A0A6H2EL63)
  1,2-di-(9Z-octadecenoyl)-sn-glycero-3-cytidine-5'-diphosphate + 1D-myo-inositol 3-phosphate = 1,2-di-(9Z-octadecenoyl)-sn-glycero-3-phospho-(1D-myo-inositol-3-phosphate) + CMP + H(+) [RHEA:61216]
  a CDP-1,2-diacyl-sn-glycerol + 1D-myo-inositol 3-phosphate = a 1,2-diacyl-sn-glycero-3-phospho-(1D-myo-inositol-3-phosphate) + CMP + H(+) [RHEA:60504]

Pathway: phosphatidylinositol phosphate biosynthesis (phospholipid metabolism) in Arcanobacterium buesumense.
